L-valine degradation in Aphanomyces euteiches

Class: Amino-acid degradation. Proteins placed by automatic annotation (unreviewed entries).

Member: 3-hydroxyisobutyrate dehydrogenase (EC 1.1.1.31). Genes: Ae201684_013671 (A0A6G0WMF4)
  3-hydroxy-2-methylpropanoate + NAD(+) = 2-methyl-3-oxopropanoate + NADH + H(+) [RHEA:17681]
